Organism: Solanum tuberosum
Source: MapMan bin assignment (Mercator4 v7, UniTato)

Small subunit *(NRPC15) (4):
Soltu.DM.01G007390, Soltu.DM.01G007400, Soltu.DM.02G025420, Soltu.DM.08G024850

Large subunit *(NRPC14) (2):
Soltu.DM.05G015300, Soltu.DM.05G021570

MapMan bin: RNA biosynthesis > RNA polymerase III-dependent transcription > TFIIIf transcription factor heterodimer
Identifier: 14.4.6
Parent bin: RNA biosynthesis > RNA polymerase III-dependent transcription
Child terms with annotated genes: RNA biosynthesis > RNA polymerase III-dependent transcription > TFIIIf transcription factor heterodimer > small subunit *(NRPC15) (4); RNA biosynthesis > RNA polymerase III-dependent transcription > TFIIIf transcription factor heterodimer > large subunit *(NRPC14) (2)
